L-valine biosynthesis in Corynebacterium glutamicum ATCC 13032

Class: Amino-acid biosynthesis. Proteins placed by automatic annotation (unreviewed entries).

Sub-pathway: L-valine from pyruvate
Step 1 of 4: acetolactate synthase (EC 2.2.1.6). Genes: Cgl1272 (Q79VG4), Cgl0162 (Q8NTY9)
  2 pyruvate + H(+) = (2S)-2-acetolactate + CO2 [RHEA:25249]
Step 4 of 4: branched-chain-amino-acid transaminase (EC 2.6.1.42). Genes: Cgl2204 (Q79VE5)
  L-leucine + 2-oxoglutarate = 4-methyl-2-oxopentanoate + L-glutamate [RHEA:18321]
  L-valine + 2-oxoglutarate = 3-methyl-2-oxobutanoate + L-glutamate [RHEA:24813]
  L-isoleucine + 2-oxoglutarate = (S)-3-methyl-2-oxopentanoate + L-glutamate [RHEA:24801]

Not placed at a step:
Other members. Genes: Cgl0097 (Q8NU50)
